Organism: Pseudorhodoplanes sinuspersici RIPI110, genome GCF_002119765.1 (Alphaproteobacteria); 2 of 6 orthologous groups of one pathway present.

- ChiX, Type X secretion system peptidoglycan hydrolase component ChiX (COG6078): CAK95_RS24380 (WP_086090270.1, 225 aa)
- ZliS, Type X secretion system component, combines lysozyme-like N-acetylmuramidase GH108 and peptidoglycan hydrolase domains (COG3926): CAK95_RS03220 (WP_086086538.1, 269 aa), CAK95_RS19120 (WP_086089359.1, 336 aa)
Not found in this genome: ChiW (COG6077), ChiY (COG6079), ChiZ (COG6080), LydA (COG6081)

Pathway or system: Type X secretion system.
